Organism: Dulcicalothrix desertica PCC 7102. Proteins placed by automatic annotation (unreviewed entries).

Sub-pathway: 5-aminolevulinate from L-glutamyl-tRNA(Glu)
Step 1 of 2: glutamyl-tRNA reductase (EC 1.2.1.70). Genes: hemA (DSM106972_032270, A0A433VIT5)
  (S)-4-amino-5-oxopentanoate + tRNA(Glu) + NADP(+) = L-glutamyl-tRNA(Glu) + NADPH + H(+) [RHEA:12344]
Step 2 of 2: glutamate-1-semialdehyde 2,1-aminomutase (EC 5.4.3.8). Genes: hemL (DSM106972_037770, A0A3S1CMM0)
  (S)-4-amino-5-oxopentanoate = 5-aminolevulinate [RHEA:14265]

Sub-pathway: coproporphyrinogen-III from 5-aminolevulinate
Step 1 of 4: porphobilinogen synthase (EC 4.2.1.24). Genes: hemB (DSM106972_073650, A0A433V3C9), hemB (DSM106972_053750, A0A433VAF5)
  2 5-aminolevulinate = porphobilinogen + 2 H2O + H(+) [RHEA:24064]
Step 4 of 4: uroporphyrinogen decarboxylase (EC 4.1.1.37). Genes: hemE (DSM106972_071310, A0A433V4X5)
  uroporphyrinogen III + 4 H(+) = coproporphyrinogen III + 4 CO2 [RHEA:19865]

Sub-pathway: protoporphyrinogen-IX from coproporphyrinogen-III (AdoMet route)
Step 1 of 1: coproporphyrinogen dehydrogenase (EC 1.3.98.3). Genes: hemN1 (DSM106972_006300, A0A3S1AVJ7)
  coproporphyrinogen III + 2 S-adenosyl-L-methionine = protoporphyrinogen IX + 2 5'-deoxyadenosine + 2 L-methionine + 2 CO2 [RHEA:15425]

Sub-pathway: protoporphyrin-IX from protoporphyrinogen-IX
Step 1 of 1. Genes: DSM106972_083580 (A0A3S1ABL0), DSM106972_016380 (A0A3S1AT86)
  protoporphyrinogen IX + 3 A = protoporphyrin IX + 3 AH2 [RHEA:62000]

Pathway: protoporphyrin-IX biosynthesis (porphyrin-containing compound metabolism) in Dulcicalothrix desertica PCC 7102.
